One subsystem of Lactobacillus sp. Marseille-P3519 strain Marseille-P3519 (Tjmoutinho/Lactobacillus), a genome-scale metabolic model of Lactobacillus sp.: 13 reactions and 2 genes.
The model file names no subsystems; reactions are grouped by the subsystem or pathway that their identifiers have in BiGG, VMH, KEGG or MetaCyc, so a group may be only a fragment of its pathway.

- NAD + (S)-3-Hydroxyhexadecanoyl-CoA <-> NADH + H+ + 3-Oxopalmitoyl-CoA in the cytosol. (S)-3-Hydroxyhexadecanoyl-CoA:NAD+ oxidoreductase (EC 1.1.1.211, 1.1.1.35), encoded by 1926284_._3_._peg_._485 or 1926284_._3_._peg_._485.
- Acetyl-CoA + Myristoyl-CoA <-> CoA + 3-Oxopalmitoyl-CoA in the cytosol. myristoyl-CoA:acetylCoA C-myristoyltransferase (EC 2.3.1.155, 2.3.1.16), encoded by 1926284_._3_._peg_._433.
- Acetyl-CoA + Hexanoyl-CoA <-> CoA + 3-Oxooctanoyl-CoA in the cytosol. Hexanoyl-CoA:acetyl-CoA C-acyltransferase (EC 2.3.1.16), encoded by 1926284_._3_._peg_._433.
- NAD + (S)-Hydroxyoctanoyl-CoA <-> NADH + H+ + 3-Oxooctanoyl-CoA in the cytosol. (S)-Hydroxyoctanoyl-CoA:NAD+ oxidoreductase (EC 1.1.1.211, 1.1.1.35), encoded by 1926284_._3_._peg_._485 or 1926284_._3_._peg_._485.
- NAD + (S)-3-Hydroxytetradecanoyl-CoA <-> NADH + H+ + 3-Oxotetradecanoyl-CoA in the cytosol. (S)-3-Hydroxytetradecanoyl-CoA:NAD+ oxidoreductase (EC 1.1.1.211, 1.1.1.35), encoded by 1926284_._3_._peg_._485 or 1926284_._3_._peg_._485.
- Acetyl-CoA + Lauroyl-CoA <-> CoA + 3-Oxotetradecanoyl-CoA in the cytosol. Lauroyl-CoA:acetyl-CoA C-acyltransferase (EC 2.3.1.16), encoded by 1926284_._3_._peg_._433.
- NAD + (S)-Hydroxydecanoyl-CoA <-> NADH + H+ + 3-Oxodecanoyl-CoA in the cytosol. (S)-Hydroxydecanoyl-CoA:NAD+ oxidoreductase (EC 1.1.1.211, 1.1.1.35), encoded by 1926284_._3_._peg_._485 or 1926284_._3_._peg_._485.
- Acetyl-CoA + Octanoyl-CoA <-> CoA + 3-Oxodecanoyl-CoA in the cytosol. Octanoyl-CoA:acetyl-CoA C-acyltransferase (EC 2.3.1.16), encoded by 1926284_._3_._peg_._433.
- Acetyl-CoA + Decanoyl-CoA <-> CoA + 3-Oxododecanoyl-CoA in the cytosol. Decanoyl-CoA:acetyl-CoA C-acyltransferase (EC 2.3.1.16), encoded by 1926284_._3_._peg_._433.
- NAD + (S)-3-Hydroxydodecanoyl-CoA <-> NADH + H+ + 3-Oxododecanoyl-CoA in the cytosol. (S)-3-Hydroxydodecanoyl-CoA:NAD+ oxidoreductase (EC 1.1.1.211, 1.1.1.35), encoded by 1926284_._3_._peg_._485 or 1926284_._3_._peg_._485.
- NAD + (S)-3-Hydroxyacyl-CoA <-> NADH + H+ + 3-Oxoacyl-CoA in the cytosol. (3S)-3-Hydroxyacyl-CoA:NAD+ oxidoreductase (EC 1.1.1.-, 1.1.1.211, 1.1.1.35), encoded by 1926284_._3_._peg_._485.
- NAD + (S)-Hydroxyhexanoyl-CoA <-> NADH + H+ + 3-Oxohexanoyl-CoA in the cytosol. (S)-Hydroxyhexanoyl-CoA:NAD+ oxidoreductase (EC 1.1.1.211, 1.1.1.35), encoded by 1926284_._3_._peg_._485 or 1926284_._3_._peg_._485.
- Acetyl-CoA + Butyryl-CoA <-> CoA + 3-Oxohexanoyl-CoA in the cytosol. butanoyl-CoA:acetyl-CoA C-butanoyltransferase (EC 2.3.1.16, 2.3.1.9), encoded by 1926284_._3_._peg_._433 or 1926284_._3_._peg_._433.

Genes: 1926284_._3_._peg_._485, 1926284_._3_._peg_._433

Subsystem: Fatty acid elongation